A KEGG organism pathway
Organism: Plasmodium coatneyi (Eukaryotes > Protists > Alveolates > Apicomplexans)
Projected from a reference pathway through KEGG orthologs, so not all of it need apply to this organism.

## Reactions
  2-Aminoethylphosphonate => CMP-2-aminoethylphosphonate. CTP + 2-Aminoethylphosphonate <=> Diphosphate + CMP-2-aminoethylphosphonate (R04247, EC 2.7.7.14). Catalysed by ethanolamine-phosphate cytidylyltransferase: PCOAH_00041110.
  CMP-2-aminoethylphosphonate => Diacylglyceryl-2-aminoethylphosphonate. CMP-2-aminoethylphosphonate + 1,2-Diacyl-sn-glycerol <=> CMP + Diacylglyceryl-2-aminoethylphosphonate (R04920, EC 2.7.8.1). Catalysed by ethanolaminephosphotransferase: PCOAH_00034010.
  N-Trimethyl-2-aminoethylphosphonate => CMP-N-trimethyl-2-aminoethylphosphonate. CTP + N-Trimethyl-2-aminoethylphosphonate <=> Diphosphate + CMP-N-trimethyl-2-aminoethylphosphonate (R02590, EC 2.7.7.15). Catalysed by choline-phosphate cytidylyltransferase: PCOAH_00038870.

This pathway is Phosphonate and phosphinate metabolism - Plasmodium coatneyi.
KEGG pathway pcot00440
Class: Metabolism > Metabolism of other amino acids

Natural products containing carbon-phosphorous bonds, so-called C-P compounds, are derivatives of phosphonate and phosphinate with substitution of alkyl group for hydrogen of phosphorus-hydrogen bonds. C-P compounds have been found in many organisms, but only protists and bacteria, mostly Actinobacteria, have biosynthetic capacity. A common reaction in the biosynthetic pathway is C-P bond forming reaction from phosphoenolpyruvate (PEP) to phosphonopyruvate (PnPy) catalyzed by PEP phosphomutase. 2-Aminoethylphosphonate (AEP) is the most abundant C-P compound in the natural world. AEP derivatives include phosphonoprotein, phosphonoglycan, and phosphonolipid. Other known C-P compounds are bioactive substances used in medicine (antibiotics) and agriculture (herbicide) such as fosfomycin, FR-33289, rhizocticin, and bialaphos.
